Organism: Oryza sativa Kitaake
Source: MapMan bin assignment (PLAZA 5.0)

Genes assigned to this bin (3):
- OsKitaake02g084000
- OsKitaake06g202800
- OsKitaake11g089800

MapMan bin: Secondary metabolism > phenolics > p-coumaroyl-CoA biosynthesis > phenylalanine ammonia lyase activity > substrate adaptor of regulatory SCF ubiquitin ligase (KFB-PAL)
Identifier: 9.2.1.1.2
Parent bin: Secondary metabolism > phenolics > p-coumaroyl-CoA biosynthesis > phenylalanine ammonia lyase activity
